NGF-stimulated transcription

Organism: Dictyostelium discoideum
Source: Reactome R-DDI-9031628

Inferred computationally, by protein orthology, from the curated human pathway; names of forms and residue numbers follow that pathway's proteins.

References, PMID: 25468936, 2181374, 18558867

Parent pathway: Nuclear Events (kinase and transcription factor activation)

Steps:

1. SGK phosphorylates SRF
srfA + ATP -> ADP + phospho-srfA
Takes place in: nucleoplasm
Enzyme or catalyst: Homologues of p-T256,S422-SGK1, protein serine/threonine kinase activity (EC 2.7.11.-)
Where:
  phospho-srfA: with O-phospho-L-serine at 103
  Homologues of p-T256,S422-SGK1 = any of p-T256,S422-SGK1 (pkbA), p-T256,S422-SGK1 (DDB_G0288795)
  p-T256,S422-SGK1 (pkbA): with O-phospho-L-serine at 422, O-phospho-L-threonine at 256
  p-T256,S422-SGK1 (DDB_G0288795): with O-phospho-L-serine at 422, O-phospho-L-threonine at 256
References, PMID: 15733869, 18088355, 22053691

Genes (3): DDB_G0288795, pkbA, srfA